Organism: Tistlia consotensis USBA 355. Proteins placed by automatic annotation (unreviewed entries).

Sub-pathway: protein N(6)-(lipoyl)lysine from octanoyl-[acyl-carrier-protein]
Step 1 of 2: lipoyl(octanoyl) transferase (EC 2.3.1.181). Genes: lipB (SAMN05428998_11713, A0A1Y6C639)
  octanoyl-[ACP] + L-lysyl-[protein] = N(6)-octanoyl-L-lysyl-[protein] + holo-[ACP] + H(+) [RHEA:17665]
Step 2 of 2: lipoyl synthase (EC 2.8.1.8). Genes: lipA (SAMN05428998_108147, A0A1Y6BXT5)
  [[Fe-S] cluster scaffold protein carrying a second [4Fe-4S](2+) cluster] + N(6)-octanoyl-L-lysyl-[protein] + 2 oxidized [2Fe-2S]-[ferredoxin] + 2 S-adenosyl-L-methionine + 4 H(+) = [[Fe-S] cluster scaffold protein] + N(6)-[(R)-dihydrolipoyl]-L-lysyl-[protein] + 4 Fe(3+) + 2 hydrogen sulfide + 2 5'-deoxyadenosine + 2 L-methionine + 2 reduced [2Fe-2S]-[ferredoxin] [RHEA:16585]

Pathway: protein lipoylation via endogenous pathway (protein modification) in Tistlia consotensis USBA 355.
